EMBL GEMs Marinobacterium jannaschii DSM 6295: Transport
Organism: Marinobacterium jannaschii DSM 6295
44 reactions and 57 genes.
The model file names no subsystems; reactions are grouped by the subsystem or pathway that their identifiers have in BiGG, VMH, KEGG or MetaCyc, so a group may be only a fragment of its pathway.

1. 2 Phosphoglycolate transport inout via proton symport
   H+ [extracellular space] + 2-Phosphoglycolate [extracellular space] <=> 2-Phosphoglycolate [cytosol] + H+ [cytosol]

2. 4-hydroxy-L-threonine transport
   4-Hydroxy-L-threonine [extracellular space] <=> 4-Hydroxy-L-threonine [periplasm]
   Genes: WP_027859475.1

3. L-alanine transport via ABC system
   ATP [cytosol] + H2O [cytosol] + L-Alanine [extracellular space] => ADP [cytosol] + L-Alanine [cytosol] + H+ [cytosol] + Phosphate [cytosol]
   Genes: WP_027857878.1 and WP_027857879.1 and WP_027857880.1 and WP_027857881.1 and WP_027857882.1

4. L aspartate reversible transport via proton symport
   L-Aspartate [extracellular space] + H+ [extracellular space] <=> L-Aspartate [cytosol] + H+ [cytosol]
   Genes: WP_036228664.1

5. Citrate transport in via Ni complex
   Citrate [extracellular space] + H+ [extracellular space] + Nickel [extracellular space] => Citrate [cytosol] + H+ [cytosol] + Nickel [cytosol]

6. Cobalt (Co+2) transport via diffusion (extracellular to cytoplasm)
   Co2+ [cytosol] <=> Co2+ [extracellular space]
   Genes: WP_027858025.1

7. L cystine transport via ABC system
   ATP [cytosol] + H2O [cytosol] + L-Cystathionine [extracellular space] => ADP [cytosol] + L-Cystathionine [cytosol] + H+ [cytosol] + Phosphate [cytosol]

8. D-alanine transport via proton symport
   D-Alanine [extracellular space] + H+ [extracellular space] <=> D-Alanine [cytosol] + H+ [cytosol]
   Genes: WP_027855825.1 or WP_027856638.1

9. Iron  III  dicitrate transport via ABC system
   ATP [cytosol] + H2O [cytosol] + 2 Citrate [extracellular space] + Fe3+ [extracellular space] => ADP [cytosol] + 2 Citrate [cytosol] + Fe3+ [cytosol] + H+ [cytosol] + Phosphate [cytosol]
   Genes: WP_027856261.1 and WP_027856262.1 and WP_027856263.1

10. D-fructose transport via PEP:Pyr PTS
   Phosphoenolpyruvate [cytosol] + D-Fructose [extracellular space] => D-Fructose 1-phosphate [cytosol] + Pyruvate [cytosol]
   Genes: WP_027859321.1 or (WP_027857466.1 and WP_027859319.1 and WP_027859321.1)

11. D galactose transport in via proton symport
   D-Galactose [extracellular space] + H+ [extracellular space] => D-Galactose [cytosol] + H+ [cytosol]

12. L-glutamate transport via ABC system, EC 3.6.3.21
   ATP [cytosol] + H2O [cytosol] + L-Glutamate [extracellular space] => ADP [cytosol] + L-Glutamate [cytosol] + H+ [cytosol] + Phosphate [cytosol]
   Genes: WP_027858185.1 and WP_027858186.1

13. L glutamate transport via proton symport  reversible
   L-Glutamate [extracellular space] + H+ [extracellular space] <=> L-Glutamate [cytosol] + H+ [cytosol]
   Genes: WP_036228664.1

14. Na+/glutamate symport
   L-Glutamate [extracellular space] + Sodium [extracellular space] => L-Glutamate [cytosol] + Sodium [cytosol]
   Genes: WP_036228664.1

15. Glycine betaine transport via proton symport, reversible
   Glycine betaine [extracellular space] + H+ [extracellular space] <=> Glycine betaine [cytosol] + H+ [cytosol]
   Genes: WP_027855988.1 or WP_027856536.1 or WP_027857591.1 or WP_084332455.1

16. Hexadecanoate transport via proton symport
   H+ [periplasm] + Hexadecanoate (n-C16:0) [periplasm] => H+ [cytosol] + Hexadecanoate (n-C16:0) [cytosol]
   Genes: WP_027858093.1

17. Indoleacetaldehyde transport  extracellular
   Indole 3 acetaldehyde [cytosol] <=> Indole 3 acetaldehyde [extracellular space]

18. L-isoleucine transport via ABC system
   ATP [cytosol] + H2O [cytosol] + L-Isoleucine [extracellular space] => ADP [cytosol] + H+ [cytosol] + L-Isoleucine [cytosol] + Phosphate [cytosol]
   Genes: WP_027857878.1 and WP_027857879.1 and WP_027857880.1 and WP_027857881.1 and WP_027857882.1

19. L isoleucine reversible transport via proton symport
   H+ [extracellular space] + L-Isoleucine [extracellular space] <=> H+ [cytosol] + L-Isoleucine [cytosol]
   Genes: WP_027857225.1

20. L-leucine transport via ABC system
   ATP [cytosol] + H2O [cytosol] + L-Leucine [extracellular space] => ADP [cytosol] + H+ [cytosol] + L-Leucine [cytosol] + Phosphate [cytosol]
   Genes: WP_027857878.1 and WP_027857879.1 and WP_027857880.1 and WP_027857881.1 and WP_027857882.1

21. L leucine reversible transport via proton symport
   H+ [extracellular space] + L-Leucine [extracellular space] <=> H+ [cytosol] + L-Leucine [cytosol]
   Genes: WP_027857225.1

22. L-leucine transport in via sodium symport
   L-Leucine [periplasm] + Sodium [periplasm] <=> L-Leucine [cytosol] + Sodium [cytosol]
   Genes: WP_027857225.1

23. L lysine transport out via proton antiport reversible
   L-Lysine [cytosol] + H+ [extracellular space] => H+ [cytosol] + L-Lysine [extracellular space]
   Genes: WP_027857970.1

24. Malate HNa lactate antiporter
   L-Lactate [cytosol] + Sodium [cytosol] + 2 H+ [extracellular space] + L-Malate [extracellular space] => 2 H+ [cytosol] + L-Malate [cytosol] + L-Lactate [extracellular space] + Sodium [extracellular space]
   Genes: WP_027858210.1

25. MAN1P transport inout via proton symport
   H+ [extracellular space] + D-Mannose 1-phosphate [extracellular space] <=> H+ [cytosol] + D-Mannose 1-phosphate [cytosol]

26. Magnesium transport in/out via permease (no H+)
   Magnesium [extracellular space] => Magnesium [cytosol]
   Genes: WP_027858025.1 or WP_027859318.1

27. NADH: quinone oxidoreductas, NQR-type
   4 H+ [cytosol] + Sodium [cytosol] + NADH [cytosol] + Ubiquinone-8 [cytosol] => NAD+ [cytosol] + Ubiquinol-8 [cytosol] + 3 H+ [periplasm] + Sodium [periplasm]
   Genes: WP_027857000.1 and WP_027857001.1 and WP_027857002.1 and WP_027857003.1 and WP_027857004.1 and WP_027857005.1

28. Sodium proton antiporter (H:NA is 2)
   Sodium [cytosol] + 2 H+ [extracellular space] => 2 H+ [cytosol] + Sodium [extracellular space]
   Genes: WP_027857057.1 or WP_027857717.1

29. Ammonia ireversible transport (periplasm)
   H+ [periplasm] + Ammonium [periplasm] => H+ [cytosol] + Ammonium [cytosol]
   Genes: WP_036230364.1

30. Octadecanoate transport via proton symport
   H+ [periplasm] + Octadecanoate (n-C18:0) [periplasm] => H+ [cytosol] + Octadecanoate (n-C18:0) [cytosol]
   Genes: WP_027857081.1

31. Octadecenoate transport via proton symport
   H+ [periplasm] + Octadecenoate (n-C18:1) [periplasm] => H+ [cytosol] + Octadecenoate (n-C18:1) [cytosol]
   Genes: WP_027857081.1

32. Phosphate transport in/out via three Na+ symporter
   3 Sodium [extracellular space] + Phosphate [extracellular space] => 3 Sodium [cytosol] + Phosphate [cytosol]
   Genes: WP_027859281.1

33. L-proline transport via ABC system
   ATP [cytosol] + H2O [cytosol] + L-Proline [extracellular space] => ADP [cytosol] + H+ [cytosol] + Phosphate [cytosol] + L-Proline [cytosol]
   Genes: WP_027857679.1 and WP_027857680.1 and WP_027857681.1

34. Putrescine transport via ABC system, EC 3.6.3.31
   ATP [cytosol] + H2O [cytosol] + Putrescine [extracellular space] => ADP [cytosol] + H+ [cytosol] + Phosphate [cytosol] + Putrescine [cytosol]
   Genes: WP_027857166.1 and WP_027857167.1 and WP_036229029.1 and WP_051559986.1

35. Agmatine/putrescine antiporter (periplasm)
   Putrescine [cytosol] + Agmatine [periplasm] <=> Agmatine [cytosol] + Putrescine [periplasm]

36. Ferredoxin:NAD oxidoreductase ( 2 protons traslocation)
   3 H+ [cytosol] + NAD+ [cytosol] + Ferredoxin (reduced form 4:2) [cytosol] => NADH [cytosol] + 2 H+ [extracellular space] + Ferredoxin (oxidized form 4:2) [cytosol]
   Genes: WP_027856198.1 and WP_027856199.1 and WP_027856200.1 and WP_027856201.1 and WP_027856202.1 and WP_027856203.1

37. Sulfate transport in via proton symport
   H+ [extracellular space] + Sulfate [extracellular space] => H+ [cytosol] + Sulfate [cytosol]
   Genes: WP_027857306.1 or WP_027858888.1

38. Sulfur diffusion
   Sulfur [extracellular space] <=> Sulfur [cytosol]
   Genes: none (spontaneous)

39. Taurine transport via ABC system, EC 3.6.3.36
   ATP [cytosol] + H2O [cytosol] + Taurine [extracellular space] => ADP [cytosol] + H+ [cytosol] + Phosphate [cytosol] + Taurine [cytosol]
   Genes: WP_027859600.1 and WP_027859601.1 and WP_051560557.1

40. Trehalose transport via PEP:Pyr PTS, EC 2.7.1.69
   Phosphoenolpyruvate [cytosol] + Trehalose [extracellular space] => Pyruvate [cytosol] + Alpha,alpha'-Trehalose 6-phosphate [cytosol]

41. Thiosulfate transport via ABC system, EC 3.6.3.25
   ATP [cytosol] + H2O [cytosol] + Thiosulfate [extracellular space] => ADP [cytosol] + H+ [cytosol] + Phosphate [cytosol] + Thiosulfate [cytosol]

42. L-valine transport via ABC system
   ATP [cytosol] + H2O [cytosol] + L-Valine [extracellular space] => ADP [cytosol] + H+ [cytosol] + Phosphate [cytosol] + L-Valine [cytosol]
   Genes: WP_027857878.1 and WP_027857879.1 and WP_027857880.1 and WP_027857881.1 and WP_027857882.1

43. L valine reversible transport via proton symport
   H+ [extracellular space] + L-Valine [extracellular space] <=> H+ [cytosol] + L-Valine [cytosol]
   Genes: WP_027857225.1

44. Xanthine transport in via proton symport
   H+ [extracellular space] + Xanthine [extracellular space] => H+ [cytosol] + Xanthine [cytosol]
   Genes: WP_084332732.1